A KEGG organism pathway
Organism: Yersinia pseudotuberculosis IP 31758 (serotype O:1b) (Prokaryotes > Bacteria > Enterobacteria > Yersinia)
Projected from a reference pathway through KEGG orthologs, so not all of it need apply to this organism.

## Genes
- htpG (YpsIP31758_3055): chaperone protein HtpG [K04079]
- YpsIP31758_4209: tRNA-Met [K14230]
- YpsIP31758_4212: tRNA-Met [K14230]
- YpsIP31758_4213: tRNA-Met [K14230]
- YpsIP31758_4214: tRNA-Met [K14230]
- YpsIP31758_4255: tRNA-Met [K14230]
- YpsIP31758_4259: tRNA-Met [K14230]
- YpsIP31758_4276: tRNA-Met [K14230]
- dnaK (YpsIP31758_3466): chaperone protein DnaK [K04043]
- groL (YpsIP31758_3675): chaperonin GroL [K04077; EC 5.6.1.7]

The pathway described above: Integrated stress response (ISR) signaling pathway - Yersinia pseudotuberculosis IP 31758 (serotype O:1b)
KEGG pathway ypi04156
Class: Cellular Processes > Cell growth and death
